Citrate cycle (TCA cycle) - Fictibacillus arsenicus
KEGG pathway far00020
Organism: Fictibacillus arsenicus (Prokaryotes > Bacteria > Bacilli > Fictibacillus)
The steps and any description are KEGG's general ones. This genome's genes are matched to them by orthology.
Class: Metabolism > Carbohydrate metabolism

## Citrate cycle (TCA cycle, Krebs cycle) (module M00009, complete in this genome)
Step 1: Acetyl-CoA + Oxaloacetate <=> Citrate. Citrate + CoA <=> Acetyl-CoA + H2O + Oxaloacetate (R00351, EC 2.3.3.1, 2.3.3.5). Catalysed by citrate synthase: ABE41_006895; 2-methylcitrate synthase: ABE41_014305.
Step 2: Citrate <=> Isocitrate. Citrate <=> cis-Aconitate + H2O (R01325, EC 4.2.1.3). Catalysed by aconitate hydratase A / 2-methylisocitrate dehydratase: ABE41_010545. Then: Isocitrate <=> cis-Aconitate + H2O (R01900, EC 4.2.1.3). Catalysed by aconitate hydratase A / 2-methylisocitrate dehydratase: ABE41_010545. Alternatively: Citrate <=> Isocitrate (R01324, EC 4.2.1.3). Catalysed by aconitate hydratase A / 2-methylisocitrate dehydratase: ABE41_010545.
Step 3: Isocitrate => 2-Oxoglutarate. Isocitrate + NADP+ <=> Oxalosuccinate + NADPH + H+ (R01899, EC 1.1.1.42). Catalysed by isocitrate dehydrogenase: ABE41_014300. Then: Oxalosuccinate <=> 2-Oxoglutarate + CO2 (R00268, EC 1.1.1.42). Catalysed by isocitrate dehydrogenase: ABE41_014300. Alternatively: Isocitrate + NADP+ <=> 2-Oxoglutarate + CO2 + NADPH + H+ (R00267, EC 1.1.1.42). Catalysed by isocitrate dehydrogenase: ABE41_014300.
Step 4: 2-Oxoglutarate + Enzyme N6-(lipoyl)lysine => [Dihydrolipoyllysine-residue succinyltransferase] S-succinyldihydrolipoyllysine. 2-Oxoglutarate + Thiamin diphosphate <=> 3-Carboxy-1-hydroxypropyl-ThPP + CO2 (R00621, EC 1.2.4.2). Catalysed by 2-oxoglutarate dehydrogenase E1 component: ABE41_010955. Then: 3-Carboxy-1-hydroxypropyl-ThPP + Enzyme N6-(lipoyl)lysine <=> [Dihydrolipoyllysine-residue succinyltransferase] S-succinyldihydrolipoyllysine + Thiamin diphosphate (R03316, EC 1.2.4.2). Catalysed by 2-oxoglutarate dehydrogenase E1 component: ABE41_010955. Alternatively: 2-Oxoglutarate + Enzyme N6-(lipoyl)lysine <=> [Dihydrolipoyllysine-residue succinyltransferase] S-succinyldihydrolipoyllysine + CO2 (R01700, EC 1.2.4.2). Catalysed by 2-oxoglutarate dehydrogenase E1 component: ABE41_010955.
Step 5: [Dihydrolipoyllysine-residue succinyltransferase] S-succinyldihydrolipoyllysine <=> Succinyl-CoA + Enzyme N6-(dihydrolipoyl)lysine. Succinyl-CoA + Enzyme N6-(dihydrolipoyl)lysine <=> CoA + [Dihydrolipoyllysine-residue succinyltransferase] S-succinyldihydrolipoyllysine (R02570, EC 2.3.1.61). Catalysed by 2-oxoglutarate dehydrogenase E2 component (dihydrolipoamide succinyltransferase): ABE41_010960.
Step 6: Enzyme N6-(dihydrolipoyl)lysine <=> Enzyme N6-(lipoyl)lysine. Enzyme N6-(dihydrolipoyl)lysine + NAD+ <=> Enzyme N6-(lipoyl)lysine + NADH + H+ (R07618, EC 1.8.1.4). Catalysed by dihydrolipoyl dehydrogenase: ABE41_003935, ABE41_008910, ABE41_012455.
Alternative to steps 4-5: 2-Oxoglutarate <=> Succinyl-CoA. 2 Reduced ferredoxin + Succinyl-CoA + CO2 + 2 H+ <=> 2 Oxidized ferredoxin + 2-Oxoglutarate + CoA (R01197, EC 1.2.7.11, 1.2.7.3). Catalysed by 2-oxoglutarate/2-oxoacid ferredoxin oxidoreductase subunit alpha: ABE41_010095; 2-oxoglutarate/2-oxoacid ferredoxin oxidoreductase subunit beta: ABE41_010100.
Step 7: Succinyl-CoA <=> Succinate. ATP + Succinate + CoA <=> ADP + Orthophosphate + Succinyl-CoA (R00405, EC 6.2.1.5). Catalysed by succinyl-CoA synthetase alpha subunit: ABE41_009635; succinyl-CoA synthetase beta subunit: ABE41_009630.
Step 8: Succinate <=> Fumarate. Quinone + Succinate <=> Hydroquinone + Fumarate (R02164, EC 1.3.5.1). Catalysed by succinate dehydrogenase flavoprotein subunit: ABE41_014045; succinate dehydrogenase iron-sulfur subunit: ABE41_014040; succinate dehydrogenase cytochrome b subunit: ABE41_014050.
Step 9: Fumarate <=> (S)-Malate. (S)-Malate <=> Fumarate + H2O (R01082, EC 4.2.1.2). Catalysed by fumarate hydratase, class I: ABE41_002405.
Step 10: (S)-Malate => Oxaloacetate. (S)-Malate + NAD+ <=> Oxaloacetate + NADH + H+ (R00342, EC 1.1.1.37). Catalysed by malate dehydrogenase: ABE41_014295. Alternatively: (S)-Malate + Quinone <=> Oxaloacetate + Hydroquinone (R00361, EC 1.1.5.4). Catalysed by malate dehydrogenase (quinone): ABE41_011445.

## Pyruvate oxidation, pyruvate => acetyl-CoA (module M00307, complete in this genome)
Step 1: Pyruvate + Thiamin diphosphate => 2-(alpha-Hydroxyethyl)thiamine diphosphate. Pyruvate + Thiamin diphosphate <=> 2-(alpha-Hydroxyethyl)thiamine diphosphate + CO2 (R00014, EC 1.2.4.1). Catalysed by pyruvate dehydrogenase E1 component subunit alpha: ABE41_008895; pyruvate dehydrogenase E1 component subunit beta: ABE41_008900.
Step 2: 2-(alpha-Hydroxyethyl)thiamine diphosphate + Enzyme N6-(lipoyl)lysine <=> [Dihydrolipoyllysine-residue acetyltransferase] S-acetyldihydrolipoyllysine + Thiamin diphosphate (R03270, EC 1.2.4.1). Catalysed by pyruvate dehydrogenase E1 component subunit alpha: ABE41_008895; pyruvate dehydrogenase E1 component subunit beta: ABE41_008900.
Step 3: [Dihydrolipoyllysine-residue acetyltransferase] S-acetyldihydrolipoyllysine <=> Acetyl-CoA + Enzyme N6-(dihydrolipoyl)lysine. Acetyl-CoA + Enzyme N6-(dihydrolipoyl)lysine <=> CoA + [Dihydrolipoyllysine-residue acetyltransferase] S-acetyldihydrolipoyllysine (R02569, EC 2.3.1.12). Catalysed by pyruvate dehydrogenase E2 component (dihydrolipoyllysine-residue acetyltransferase): ABE41_008905.
Alternative to steps 1-3: Pyruvate => Acetyl-CoA. Pyruvate + CoA + NAD+ <=> Acetyl-CoA + CO2 + NADH + H+ (R00209, EC 1.2.1.104). Catalysed by pyruvate dehydrogenase E1 component subunit alpha: ABE41_008895; pyruvate dehydrogenase E1 component subunit beta: ABE41_008900; dihydrolipoyl dehydrogenase: ABE41_003935, ABE41_008910, ABE41_012455; pyruvate dehydrogenase E2 component (dihydrolipoyllysine-residue acetyltransferase): ABE41_008905. Alternatively: 2 Reduced ferredoxin + Acetyl-CoA + CO2 + 2 H+ <=> 2 Oxidized ferredoxin + Pyruvate + CoA (R01196, EC 1.2.7.11). Catalysed by 2-oxoglutarate/2-oxoacid ferredoxin oxidoreductase subunit alpha: ABE41_010095; 2-oxoglutarate/2-oxoacid ferredoxin oxidoreductase subunit beta: ABE41_010100.
Step 4: Enzyme N6-(dihydrolipoyl)lysine <=> Enzyme N6-(lipoyl)lysine. Reaction R07618 (ABE41_003935, ABE41_008910, ABE41_012455), as in step 6 of module M00009.

## Further reactions
Oxaloacetate => Phosphoenolpyruvate. ATP + Oxaloacetate <=> ADP + Phosphoenolpyruvate + CO2 (R00341, EC 4.1.1.49). Catalysed by phosphoenolpyruvate carboxykinase (ATP): ABE41_014870.
Pyruvate => Oxaloacetate. ATP + Pyruvate + HCO3- <=> ADP + Orthophosphate + Oxaloacetate (R00344, EC 6.4.1.1). Catalysed by pyruvate carboxylase: ABE41_009005.

## Modules complete in this genome
Citrate cycle, first carbon oxidation, oxaloacetate => 2-oxoglutarate (M00010)
Citrate cycle, second carbon oxidation, 2-oxoglutarate => oxaloacetate (M00011)
Gluconeogenesis, oxaloacetate => fructose-6P (M00003)
Citrate cycle (TCA cycle, Krebs cycle) (M00009)
Pyruvate oxidation, pyruvate => acetyl-CoA (M00307)
